Organism: Salipiger thiooxidans. Proteins placed by automatic annotation (unreviewed entries).

Sub-pathway: malonyl-CoA from acetyl-CoA
Step 1 of 1: biotin carboxylase (EC 6.3.4.14). Genes: SAMN04488105_1183 (A0A1G7KCJ4)
  N(6)-biotinyl-L-lysyl-[protein] + hydrogencarbonate + ATP = N(6)-carboxybiotinyl-L-lysyl-[protein] + ADP + phosphate + H(+) [RHEA:13501]
Step 1 of 1: acetyl-CoA carboxytransferase (EC 2.1.3.15). Genes: accD (SAMN04488105_10573, A0A1G7E1X0), accA (SAMN04488105_12234, A0A1G7L887)
  N(6)-carboxybiotinyl-L-lysyl-[protein] + acetyl-CoA = N(6)-biotinyl-L-lysyl-[protein] + malonyl-CoA [RHEA:54728]

Pathway: malonyl-CoA biosynthesis (lipid metabolism) in Salipiger thiooxidans.
